Organism: Antarcticibacterium flavum. Proteins placed by automatic annotation (unreviewed entries).

Sub-pathway: 5-aminolevulinate from L-glutamyl-tRNA(Glu)
Step 1 of 2: glutamyl-tRNA reductase (EC 1.2.1.70). Genes: hemA (FHG64_10215, A0A5B7X539)
  (S)-4-amino-5-oxopentanoate + tRNA(Glu) + NADP(+) = L-glutamyl-tRNA(Glu) + NADPH + H(+) [RHEA:12344]
Step 2 of 2: glutamate-1-semialdehyde 2,1-aminomutase (EC 5.4.3.8). Genes: hemL (FHG64_16235, A0A5B7X5Z3)
  (S)-4-amino-5-oxopentanoate = 5-aminolevulinate [RHEA:14265]

Sub-pathway: coproporphyrinogen-III from 5-aminolevulinate
Step 1 of 4: porphobilinogen synthase (EC 4.2.1.24). Genes: hemB (FHG64_10175, A0A5B7X3W5)
  2 5-aminolevulinate = porphobilinogen + 2 H2O + H(+) [RHEA:24064]
Step 4 of 4: uroporphyrinogen decarboxylase (EC 4.1.1.37). Genes: hemE (FHG64_10200, A0A5B7X376)
  uroporphyrinogen III + 4 H(+) = coproporphyrinogen III + 4 CO2 [RHEA:19865]

Sub-pathway: protoporphyrinogen-IX from coproporphyrinogen-III (AdoMet route)
Step 1 of 1: coproporphyrinogen dehydrogenase (EC 1.3.98.3). Genes: hemN (FHG64_12020, A0A5B7X3V5)
  coproporphyrinogen III + 2 S-adenosyl-L-methionine = protoporphyrinogen IX + 2 5'-deoxyadenosine + 2 L-methionine + 2 CO2 [RHEA:15425]

Sub-pathway: protoporphyrin-IX from protoporphyrinogen-IX
Step 1 of 1. Genes: FHG64_10240 (A0A5B7X7G8)
  protoporphyrinogen IX + 3 A = protoporphyrin IX + 3 AH2 [RHEA:62000]

Pathway: protoporphyrin-IX biosynthesis (porphyrin-containing compound metabolism) in Antarcticibacterium flavum.
